Lipopolysaccharide biosynthesis in Succinatimonas hippei YIT 12066

Class: Bacterial outer membrane biogenesis. Proteins placed by automatic annotation (unreviewed entries).

Member: 3-deoxy-8-phosphooctulonate synthase (EC 2.5.1.55). Genes: kdsA (HMPREF9444_01222, E8LKI2)
  D-arabinose 5-phosphate + phosphoenolpyruvate + H2O = 3-deoxy-alpha-D-manno-2-octulosonate-8-phosphate + phosphate [RHEA:14053]
Member: Kdo2-lipid IVA acyltransferase (EC 2.3.1.241). Genes: lpxL (HMPREF9444_00214, E8LHP2)
  an alpha-Kdo-(2->4)-alpha-Kdo-(2->6)-lipid IVA + a fatty acyl-[ACP] = an alpha-Kdo-(2->4)-alpha-Kdo-(2->6)-(acyl)-lipid IVA + holo-[ACP] [RHEA:69396]
